Organism: Coffea canephora
Source: MapMan bin assignment (PLAZA 5.0)

Centromeric cohesion protection factor (1):
Cc01_g05640

Centromeric cohesion protection factor (3):
Cc00_g33070, Cc01_g10360, Cc02_g10720

Separase (1):
Cc02_g22260

MapMan bin: Cell cycle organisation > mitosis and meiosis > sister chromatid separation > cohesin dissociation
Identifier: 13.3.4.4
Parent bin: Cell cycle organisation > mitosis and meiosis > sister chromatid separation
Child terms with annotated genes: Cell cycle organisation > mitosis and meiosis > sister chromatid separation > cohesin dissociation > centromeric cohesion protection factor (PANS1) (1); Cell cycle organisation > mitosis and meiosis > sister chromatid separation > cohesin dissociation > centromeric cohesion protection factor (SGO) (3); Cell cycle organisation > mitosis and meiosis > sister chromatid separation > cohesin dissociation > separase (ESP1) (1)
